# Protein translocation > mitochondrion > inner mitochondrion membrane TIM translocation system > component Tim17

Organism: Petunia axillaris
Source: MapMan bin assignment (PLAZA 5.0)

Genes assigned to this bin (2):
- Peaxi162Scf00473g10011
- Peaxi162Scf00720g00045

Identifier: 23.2.3.4
Parent bin: Protein translocation > mitochondrion > inner mitochondrion membrane TIM translocation system
